Organism: Mageeibacillus indolicus UPII9-5, genome GCF_000025225.2 (Clostridia); 6 of 14 orthologous groups of one pathway present.

- GlnS, Glutamyl-tRNA synthetase (COG0008; EC 6.1.1.17): HMPREF0868_RS04565 (WP_012993531.1, 486 aa), HMPREF0868_RS04570 (WP_012993532.1, 573 aa)
  tRNA(Glu) + L-glutamate + ATP = L-glutamyl-tRNA(Glu) + AMP + diphosphate
- HemC, Porphobilinogen deaminase (COG0181; EC 2.5.1.61): HMPREF0868_RS01380 (WP_012992919.1, 946 aa)
  4 porphobilinogen + H2O = hydroxymethylbilane + 4 NH4(+)
- HemD, Uroporphyrinogen-III synthase (COG1587; EC 4.2.1.75): HMPREF0868_RS01380 (WP_012992919.1, 946 aa)
  hydroxymethylbilane = uroporphyrinogen III + H2O
- HemE, Uroporphyrinogen-III decarboxylase (COG0407; EC 4.1.1.37): HMPREF0868_RS02815 (WP_034574643.1, 339 aa), HMPREF0868_RS02820 (WP_012993185.1, 336 aa)
  uroporphyrinogen III + 4 H(+) = coproporphyrinogen III + 4 CO2
- HemN, Coproporphyrinogen III oxidase, SAM-dependent (COG0635; EC 1.3.98.3): HMPREF0868_RS04515 (WP_012993521.1, 421 aa), HMPREF0868_RS04935 (WP_012993607.1, 552 aa)
  coproporphyrinogen III + 2 S-adenosyl-L-methionine = protoporphyrinogen IX + 2 5'-deoxyadenosine + 2 L-methionine + 2 CO2
- FldA, Protoporphyrinogen IX dehydrogenase (menaquionone) (COG0716; EC 1.3.5.3): HMPREF0868_RS03535 (WP_012993329.1, 138 aa), HMPREF0868_RS07180 (WP_012994073.1, 200 aa)
  protoporphyrinogen IX + 3 a quinone = protoporphyrin IX + 3 a quinol
Not found in this genome: HemA (COG0373), HemL (COG0001), HemB (COG0113), HemF (COG0408), HemY (COG1232), HemJ (COG1981), HemH (COG0276), CysG2 (COG1648)

Pathway or system: Heme biosynthesis.
